L-tryptophan degradation via kynurenine pathway in Sphingomonas guangdongensis

Class: Amino-acid degradation. Proteins placed by automatic annotation (unreviewed entries).

Sub-pathway: L-kynurenine from L-tryptophan
Step 1 of 2: tryptophan 2,3-dioxygenase (EC 1.13.11.11). Genes: kynA (SAMN06297144_0339, A0A285QG34)
  L-tryptophan + O2 = N-formyl-L-kynurenine [RHEA:24536]
